Organism: Actinidia chinensis
Source: PlantRegMap
Method: promoter scan with the factor's binding motif, no further support

Genes with the motif in their promoter (479):
Achn378561, Achn329121, Achn366241, Achn135451, Achn298431, Achn110021, Achn344261, Achn114281, Achn090861, Achn059131, Achn189181, Achn281631, Achn216941, Achn012451, Achn231611, Achn008031, Achn102361, Achn251911, Achn042691, Achn099431, Achn210221, Achn210391, Achn195601, Achn323971, Achn178221,
Achn168051, Achn211461, Achn016151, Achn379511, Achn289451, Achn260261, Achn098551, Achn294371, Achn050881, Achn254551, Achn078111, Achn112441, Achn030641, Achn068501, Achn270101, Achn157451, Achn093311, Achn116871, Achn002641, Achn306541, Achn021611, Achn318651, Achn175011, Achn181391, Achn369681,
Achn197211, Achn341291, Achn056271, Achn109521, Achn325111, Achn368741, Achn278071, Achn370871, Achn319831, Achn086021, Achn005371, Achn032151, Achn159331, Achn129801, Achn075231, Achn370171, Achn250191, Achn093711, Achn065981, Achn386141, Achn135771, Achn217931, Achn097791, Achn145501, Achn086461,
Achn128541, Achn128481, Achn358571, Achn319141, Achn040641, Achn018051, Achn221021, Achn003871, Achn222861, Achn088461, Achn282721, Achn296521, Achn018521, Achn159731, Achn377841, Achn166221, Achn096921, Achn299021, Achn187801, Achn370981, Achn308791, Achn157401, Achn381701, Achn266601, Achn151701,
Achn315011, Achn278811, Achn021291, Achn132421, Achn267561, Achn142531, Achn137591, Achn305141, Achn012421, Achn032131, Achn096361, Achn277041, Achn239191, Achn215641, Achn058141, Achn362041, Achn332381, Achn256151, Achn197611, Achn223861, Achn187951, Achn162921, Achn246161, Achn362781, Achn177141,
Achn183111, Achn320721, Achn377381, Achn002601, Achn010681, Achn082551, Achn175561, Achn379311, Achn028391, Achn232971, Achn168171, Achn119251, Achn033351, Achn031011, Achn286121, Achn141411, Achn301901, Achn244961, Achn323781, Achn337921, Achn168531, Achn135291, Achn139701, Achn093871, Achn289311,
Achn289951, Achn360411, Achn249661, Achn186251, Achn182841, Achn313131, Achn278521, Achn183431, Achn081201, Achn385541, Achn209421, Achn340681, Achn002611, Achn360921, Achn249761, Achn348801, Achn367241, Achn064651, Achn208641, Achn083481, Achn358311, Achn212311, Achn100541, Achn096511, Achn292801,
Achn089961, Achn255931, Achn282301, Achn341351, Achn102671, Achn015251, Achn054601, Achn201581, Achn074531, Achn203551, Achn317201, Achn284561, Achn330251, Achn194671, Achn276431, Achn267061, Achn138511, Achn267461, Achn262761, Achn284781, Achn004141, Achn219291, Achn179451, Achn262471, Achn358671,
Achn119481, Achn008301, Achn027991, Achn171721, Achn109451, Achn163461, Achn247111, Achn240951, Achn127851, Achn063861, Achn034541, Achn083971, Achn259241, Achn014661, Achn251721, Achn135421, Achn385861, Achn287791, Achn295971, Achn326031, Achn356151, Achn200141, Achn369981, Achn360451, Achn210051,
Achn011191, Achn178051, Achn311901, Achn057231, Achn083421, Achn307711, Achn235961, Achn064281, Achn290491, Achn315131, Achn238411, Achn341571, Achn016161, Achn121321, Achn168731, Achn372971, Achn176411, Achn354281, Achn188191, Achn072901, Achn214141, Achn346271, Achn175281, Achn274331, Achn089571,
Achn065821, Achn381851, Achn029461, Achn330951, Achn185641, Achn203061, Achn362811, Achn002151, Achn342081, Achn359341, Achn224261, Achn257921, Achn203881, Achn262511, Achn194371, Achn058411, Achn347551, Achn330181, Achn271261, Achn245741, Achn271941, Achn229891, Achn267081, Achn145471, Achn172201,
Achn389001, Achn183321, Achn309031, Achn037381, Achn090441, Achn000391, Achn234351, Achn109401, Achn250951, Achn054481, Achn323291, Achn364881, Achn161271, Achn046641, Achn245971, Achn028331, Achn328041, Achn331611, Achn302811, Achn058991, Achn281061, Achn219871, Achn147771, Achn335631, Achn069261,
Achn270711, Achn307941, Achn263561, Achn094841, Achn337881, Achn312821, Achn008311, Achn058921, Achn206811, Achn344821, Achn161781, Achn155641, Achn095751, Achn107361, Achn345051, Achn085171, Achn224201, Achn072531, Achn241941, Achn302491, Achn105731, Achn195581, Achn167261, Achn260401, Achn085191,
Achn356791, Achn327081, Achn192911, Achn362841, Achn367741, Achn269801, Achn311651, Achn124581, Achn367491, Achn302571, Achn017211, Achn176271, Achn177751, Achn369281, Achn083821, Achn224891, Achn186521, Achn072221, Achn164171, Achn085621, Achn093961, Achn239861, Achn298221, Achn126901, Achn087021,
Achn283381, Achn342111, Achn131241, Achn293861, Achn141091, Achn181661, Achn100151, Achn323681, Achn357801, Achn300551, Achn338941, Achn016761, Achn015801, Achn012141, Achn371251, Achn268061, Achn251261, Achn377661, Achn009561, Achn038041, Achn112311, Achn022401, Achn119171, Achn107401, Achn082821,
Achn196151, Achn031211, Achn132821, Achn094491, Achn014701, Achn148401, Achn212061, Achn264751, Achn176721, Achn363671, Achn239761, Achn147241, Achn317971, Achn072431, Achn108961, Achn150051, Achn122001, Achn108241, Achn196091, Achn233921, Achn375891, Achn214011, Achn098701, Achn337641, Achn181501,
Achn267871, Achn022761, Achn059021, Achn174681, Achn309071, Achn066001, Achn281301, Achn015831, Achn126381, Achn336561, Achn351571, Achn016461, Achn087761, Achn270851, Achn231571, Achn053401, Achn063681, Achn078271, Achn281471, Achn089741, Achn249821, Achn264361, Achn251351, Achn143461, Achn231381,
Achn366551, Achn308721, Achn303411, Achn152281, Achn035861, Achn252841, Achn143941, Achn152221, Achn006861, Achn005821, Achn182251, Achn148191, Achn227271, Achn163051, Achn267301, Achn219641, Achn054351, Achn063001, Achn207301, Achn106111, Achn192551, Achn203751, Achn013931, Achn150711, Achn297091,
Achn363811, Achn177481, Achn005551, Achn278151, Achn148251, Achn244841, Achn218991, Achn277111, Achn166501, Achn028661, Achn242011, Achn387121, Achn051721, Achn327581, Achn209051, Achn209991, Achn031041, Achn274451, Achn228831, Achn229791, Achn345031, Achn185791, Achn336491, Achn384301, Achn013571,
Achn223281, Achn197951, Achn064681, Achn100161

Regulon: Achn282451 targets
